UMP biosynthesis via salvage pathway in Aspergillus fumigatus A1163

Class: Pyrimidine metabolism. Proteins placed by automatic annotation (unreviewed entries).

Sub-pathway: UMP from uridine
Step 1 of 1: uridine/cytidine kinase (EC 2.7.1.48). Genes: AFUB_022460 (B0XVJ4)
  uridine + ATP = UMP + ADP + H(+) [RHEA:16825]
  cytidine + ATP = CMP + ADP + H(+) [RHEA:24674]
